Organism: Lonchura striata. Proteins placed by automatic annotation (unreviewed entries).

Sub-pathway: L-cysteine from L-homocysteine and L-serine
Step 1 of 2: cystathionine beta-synthase (EC 4.2.1.22). Genes: CBS_0 (RLOC_00010237, A0A218UAM4)
  L-homocysteine + L-serine = L,L-cystathionine + H2O [RHEA:10112]

Not placed at a step:
Other members. Genes: CTH_1 (RLOC_00003934, A0A218UJD6), CTH_0 (RLOC_00003939, A0A218UJH0)

Pathway: L-cysteine biosynthesis (amino-acid biosynthesis) in Lonchura striata.
